Riboflavin biosynthesis in Neobacillus massiliamazoniensis

Class: Cofactor biosynthesis. Proteins placed by automatic annotation (unreviewed entries).

Sub-pathway: 2-hydroxy-3-oxobutyl phosphate from D-ribulose 5-phosphate
Step 1 of 1: 3,4-dihydroxy-2-butanone-4-phosphate synthase (EC 4.1.99.12); GTP cyclohydrolase II (EC 3.5.4.25). Genes: ribBA (BN000_00877, A0A0U1NSQ1)
  D-ribulose 5-phosphate = (2S)-2-hydroxy-3-oxobutyl phosphate + formate + H(+) [RHEA:18457]
  GTP + 4 H2O = 2,5-diamino-6-hydroxy-4-(5-phosphoribosylamino)-pyrimidine + formate + 2 phosphate + 3 H(+) [RHEA:23704]

Sub-pathway: 5-amino-6-(D-ribitylamino)uracil from GTP
Step 2 of 4: diaminohydroxyphosphoribosylaminopyrimidine deaminase (EC 3.5.4.26); 5-amino-6-(5-phosphoribosylamino)uracil reductase (EC 1.1.1.193). Genes: BN000_00879 (A0A0U1NSG1)
  2,5-diamino-6-hydroxy-4-(5-phosphoribosylamino)-pyrimidine + H2O + H(+) = 5-amino-6-(5-phospho-D-ribosylamino)uracil + NH4(+) [RHEA:21868]
  5-amino-6-(5-phospho-D-ribitylamino)uracil + NADP(+) = 5-amino-6-(5-phospho-D-ribosylamino)uracil + NADPH + H(+) [RHEA:17845]

Sub-pathway: riboflavin from 2-hydroxy-3-oxobutyl phosphate and 5-amino-6-(D-ribitylamino)uracil
Step 1 of 2: 6,7-dimethyl-8-ribityllumazine synthase (EC 2.5.1.78). Genes: ribH (BN000_00876, A0A0U1NSF9)
  (2S)-2-hydroxy-3-oxobutyl phosphate + 5-amino-6-(D-ribitylamino)uracil = 6,7-dimethyl-8-(1-D-ribityl)lumazine + phosphate + 2 H2O + H(+) [RHEA:26152]
